Selenocysteinyl-tRNA(Sec) biosynthesis in Oceanisphaera arctica

Class: Aminoacyl-tRNA biosynthesis. Proteins placed by automatic annotation (unreviewed entries).

Sub-pathway: L-seryl-tRNA(Sec) from L-serine and tRNA(Sec)
Step 1 of 1: serine--tRNA ligase (EC 6.1.1.11). Genes: serS (UN63_00510, A0A2P5TRJ8)
  tRNA(Ser) + L-serine + ATP = L-seryl-tRNA(Ser) + AMP + diphosphate + H(+) [RHEA:12292]
  tRNA(Sec) + L-serine + ATP = L-seryl-tRNA(Sec) + AMP + diphosphate + H(+) [RHEA:42580]
